Folate Metabolism in Bacillus bogoriensis ATCC BAA 922
Subsystem of EMBL GEMs Bacillus bogoriensis ATCC BAA 922, a genome-scale metabolic model of Bacillus bogoriensis ATCC BAA 922. It holds 9 reactions and 9 genes.
The model file names no subsystems; reactions are grouped by the subsystem or pathway that their identifiers have in BiGG, VMH, KEGG or MetaCyc, so a group may be only a fragment of its pathway.

1. Dihydrofolate reductase
   7,8-Dihydrofolate + Nicotinamide adenine dinucleotide phosphate <=> Nicotinamide adenine dinucleotide phosphate - reduced + Folate  (cytosol)
   Genes: WP_026673559.1

2. Glycolaldehyde dehydrogenase, EC 1.2.1.21
   Glycolaldehyde + H2O + Nicotinamide adenine dinucleotide => Glycolate + 2 H+ + Nicotinamide adenine dinucleotide - reduced  (cytosol)
   Genes: WP_026671949.1 or WP_026673144.1

3. 2-amino-4-hydroxy-6-hydroxymethyldihydropteridine diphosphokinase
   ATP + 2 Amino 4 hydroxy 6 hydroxymethyl 7 8 dihydropteridine => AMP + H+ + 2 Amino 4 hydroxy 6 hydroxymethyl 7 8 dihydropteridine diphosphate  (cytosol)
   Genes: WP_026673653.1

4. Dihydropteroate synthase, EC 2.5.1.15
   4-Aminobenzoate + 2 Amino 4 hydroxy 6 hydroxymethyl 7 8 dihydropteridine diphosphate => Dihydropteroate + Diphosphate  (cytosol)
   Genes: WP_084309272.1

5. Methylenetetrahydrofolate dehydrogenase (NADP), EC 1.5.1.5
   5,10-Methylenetetrahydrofolate + Nicotinamide adenine dinucleotide phosphate <=> 5,10-Methenyltetrahydrofolate + Nicotinamide adenine dinucleotide phosphate - reduced  (cytosol)
   Genes: WP_026674916.1

6. Methenyltetrahydrofolate cyclohydrolase, EC 3.5.4.9
   H2O + 5,10-Methenyltetrahydrofolate <=> 10-Formyltetrahydrofolate + H+  (cytosol)
   Genes: WP_026673948.1 or WP_026674916.1

7. Formyltetrahydrofolate deformylase, EC 3.5.1.10
   10-Formyltetrahydrofolate + H2O => Formate + H+ + 5,6,7,8-Tetrahydrofolate  (cytosol)
   Genes: WP_026671680.1

8. Formate-tetrahydrofolate ligase, EC 6.3.4.3
   ATP + Formate + 5,6,7,8-Tetrahydrofolate => 10-Formyltetrahydrofolate + ADP + Phosphate  (cytosol)
   Genes: WP_026673948.1

9. 5 10 methylenetetrahydrofolatereductase  NADPH, EC 1.5.1.20
   2 H+ + 5,10-Methylenetetrahydrofolate + Nicotinamide adenine dinucleotide phosphate - reduced => 5-Methyltetrahydrofolate + Nicotinamide adenine dinucleotide phosphate  (cytosol)
   Genes: WP_026673016.1